Vesicle trafficking > post-Golgi trafficking > vesicle tethering > TRAPP-III-complex-specific components > component TRAPPC11
Citrus clementina, MapMan bin assignment (PLAZA 5.0)

Identifier: 22.3.4.7.2
Parent bin: Vesicle trafficking > post-Golgi trafficking > vesicle tethering > TRAPP-III-complex-specific components

Genes assigned to this bin (1):
- LOC18036858 (uncharacterized LOC18036858)
